Organism: Bradyrhizobium frederickii. Proteins placed by automatic annotation (unreviewed entries).

Sub-pathway: phenylpyruvate from prephenate
Step 1 of 1: prephenate dehydratase (EC 4.2.1.51). Genes: E4K66_29065 (A0A4Y9NTR2)
  prephenate + H(+) = 3-phenylpyruvate + CO2 + H2O [RHEA:21648]

Pathway: L-phenylalanine biosynthesis (amino-acid biosynthesis) in Bradyrhizobium frederickii.
